Campylobacter jejuni subsp. jejuni 81116
========================================

Carbohydrate-active enzymes of this genome, by CAZy family (locus or protein name [GenBank protein]).
Taxonomy ID: 407148
Lineage: cellular organisms; Bacteria; Pseudomonadati; Campylobacterota; Epsilonproteobacteria; Campylobacterales; Campylobacteraceae; Campylobacter; Campylobacter jejuni; Campylobacter jejuni subsp. jejuni
Glycoside Hydrolases (GH) in 3 proteins; GlycosylTransferases (GT) in 28 proteins; Carbohydrate Esterases (CE) in 1 proteins; Carbohydrate-Binding Modules (CBM) in 1 proteins

GH23 (1): C8J_0790 [ABV52389.1]
GH23+CBM50 (1): C8J_0604 [ABV52203.1]
GHnc (1): C8J_1431 [ABV53029.1]
GT2 (7): C8J_1068 [ABV52667.1]; C8J_1348 [ABV52946.1]; C8J_1347 [ABV52945.1]; C8J_1075 [ABV52674.1]; C8J_1082 [ABV52681.1]; C8J_1083 [ABV52682.1]; C8J_1091 [ABV52690.1]
GT2+GT8 (1): C8J_1341 [ABV52939.1]
GT4 (3): C8J_1067 [ABV52666.1]; C8J_1065 (PglA) [ABV52664.1]; C8J_1069 (WlaC) [ABV52668.1]
GT8 (1): C8J_1342 [ABV52940.1]
GT9 (2): C8J_1092 [ABV52691.1]; C8J_1073 (WaaC) [ABV52672.1]
GT19 (1): C8J_0264 [ABV51863.1]
GT25 (1): C8J_1088 [ABV52687.1]
GT28 (1): C8J_0976 [ABV52575.1]
GT30 (1): C8J_0674 [ABV52273.1]
GT51 (1): C8J_0472 [ABV52071.1]
GT66 (1): C8J_1066 (WlaF) [ABV52665.1]
GT82 (1): C8J_1086 [ABV52685.1]
GT107 (1): C8J_1328 [ABV52926.1]
GT119 (2): C8J_1225 [ABV52824.1]; C8J_0975 [ABV52574.1]
GTnc (3): C8J_1089 [ABV52688.1]; C8J_1245 [ABV52844.1]; C8J_1349 [ABV52947.1]
CE11 (1): C8J_0125 [ABV51724.1]